Cytoskeleton organisation > endoplasmic reticulum-cytoskeleton-plasma membrane interface
Aquilegia oxysepala, MapMan bin assignment (PLAZA 5.0)

Identifier: 20.7
Parent bin: Cytoskeleton organisation
Child terms with annotated genes: Cytoskeleton organisation > endoplasmic reticulum-cytoskeleton-plasma membrane interface > contact site protein (VAP27) (6); Cytoskeleton organisation > endoplasmic reticulum-cytoskeleton-plasma membrane interface > actin-binding protein (NET3) (1)

Cytoskeleton organisation > endoplasmic reticulum-cytoskeleton-plasma membrane interface > contact site protein (VAP27) (6):
Aqoxy2G03125, Aqoxy5G00620, Aqoxy7G00733, Aqoxy3G02696, Aqoxy3G00075, Aqoxy5G03890

Cytoskeleton organisation > endoplasmic reticulum-cytoskeleton-plasma membrane interface > actin-binding protein (NET3) (1):
Aqoxy2G03128
